# Glutathione metabolism - Hyalella azteca
KEGG pathway hazt00480
Organism: Hyalella azteca (Eukaryotes > Animals > other Arthropods > Crustaceans)
Genes are placed on KEGG's reference pathway by orthology. The organism may not use every step.
Class: Metabolism > Metabolism of other amino acids

Glutathione biosynthesis, glutamate => glutathione (module M00118, complete in this genome):
1) L-Glutamate => gamma-L-Glutamyl-L-cysteine. ATP + L-Glutamate + L-Cysteine <=> ADP + Orthophosphate + gamma-L-Glutamyl-L-cysteine (R00894, EC 6.3.2.2). Catalysed by glutamate---cysteine ligase catalytic subunit: Gclc (108675201); glutamate---cysteine ligase regulatory subunit: Gclm (108665184).
2) gamma-L-Glutamyl-L-cysteine => Glutathione. ATP + gamma-L-Glutamyl-L-cysteine + Glycine <=> ADP + Orthophosphate + Glutathione (R00497, EC 6.3.2.3). Catalysed by glutathione synthase: 108672695, 108675875.

Further reactions:
gamma-L-Glutamyl-L-cysteine => L-Cysteine + 5-Oxoproline. gamma-L-Glutamyl-L-cysteine <=> 5-Oxoproline + L-Cysteine (R02743, EC 4.3.2.9). Catalysed by gamma-glutamylcyclotransferase: 108674748.
5-Oxoproline => L-Glutamate. ATP + 5-Oxoproline + 2 H2O <=> ADP + Orthophosphate + L-Glutamate (R00251, EC 3.5.2.9). Catalysed by 5-oxoprolinase (ATP-hydrolysing): 108669159.
Glutathione => Glutathione disulfide. Hydrogen peroxide + 2 Glutathione <=> Glutathione disulfide + 2 H2O (R00274, EC 1.11.1.9). Catalysed by glutathione peroxidase: 108671755, 108672935, 108674090, 108681150.
Glutathione => Cys-Gly + L-Glutamate. Glutathione + H2O <=> Cys-Gly + L-Glutamate (R00494, EC 3.4.19.13). Catalysed by gamma-glutamyltranspeptidase / glutathione hydrolase: 108669571; gamma-glutamyltranspeptidase / glutathione hydrolase / leukotriene-C4 hydrolase: 108677861, 108681080.
Cys-Gly => Glycine + L-Cysteine. Cys-Gly + H2O <=> L-Cysteine + Glycine (R00899, EC 3.4.11.1, 3.4.11.2). Catalysed by leucyl aminopeptidase: Dip-B (108672203); aminopeptidase N: 108669279, 108673077, 108675598, superdeath (108676264), 108676265, 108676266, 108676267, 108676268, 108676269, 108676742, 108680832; cytosol aminopeptidase: 108670151.
Glutathione + L-Amino acid => (5-L-Glutamyl)-L-amino acid + Cys-Gly. Glutathione + L-Amino acid <=> Cys-Gly + (5-L-Glutamyl)-L-amino acid (R01262, EC 2.3.2.2). Catalysed by gamma-glutamyltranspeptidase / glutathione hydrolase: 108669571; gamma-glutamyltranspeptidase / glutathione hydrolase / leukotriene-C4 hydrolase: 108677861, 108681080.
(5-L-Glutamyl)-L-amino acid <=> 5-Oxoproline + L-Amino acid (R03749, EC 4.3.2.9). Catalysed by gamma-glutamylcyclotransferase: 108674748.
Glutathione => Glutathione disulfide. Lipid hydroperoxide + 2 Glutathione <=> Lipid + Glutathione disulfide + 2 H2O (R03167, EC 1.11.1.12). Catalysed by phospholipid-hydroperoxide glutathione peroxidase: Gtpx (108680142).
RX + Glutathione => R-S-Glutathione. RX + Glutathione <=> Halide + R-S-Glutathione (R03522, EC 2.5.1.18). Catalysed by glutathione S-transferase: 108665200, 108665268, 108667587, 108668643, 108669267, 108670399, 108670586, 108670587, 108670775, 108670830, 108673626, 108673633, 108673798, 108675228, 108675229, 108676504, 108677716, 108677788, 108677804, 108678305, 108678913, 108679638, 108679639, 108679833, 108682738, 108682771, 108682792.
R-S-Glutathione => R-S-Cysteinylglycine + L-Glutamate. R-S-Glutathione + H2O <=> R-S-Cysteinylglycine + L-Glutamate (R03916, EC 2.3.2.2). Catalysed by gamma-glutamyltranspeptidase / glutathione hydrolase: 108669571; gamma-glutamyltranspeptidase / glutathione hydrolase / leukotriene-C4 hydrolase: 108677861, 108681080.
R-S-Cysteinylglycine => S-Substituted L-cysteine + Glycine. R-S-Cysteinylglycine + H2O <=> S-Substituted L-cysteine + Glycine (R04951, EC 3.4.11.1, 3.4.11.2). Catalysed by leucyl aminopeptidase: Dip-B; aminopeptidase N: 108669279, 108673077, 108675598, superdeath, 108676265, 108676266, 108676267, 108676268, 108676269, 108676742, 108680832; cytosol aminopeptidase: 108670151.
S-Substituted L-cysteine + Acetyl-CoA => S-Substituted N-acetyl-L-cysteine. Acetyl-CoA + S-Substituted L-cysteine <=> CoA + S-Substituted N-acetyl-L-cysteine (R04950, EC 2.3.1.80). Catalysed by N-acetyltransferase 8: 108672794.
Glutathione <=> Cys-Gly + 5-Oxoproline (R11861, EC 4.3.2.7). Catalysed by glutathione-specific gamma-glutamylcyclotransferase: 108669193, 108672334.
Glutathione => Glutathione disulfide. 2 Glutathione + ROOH <=> Glutathione disulfide + H2O + ROH (R12578, EC 1.11.1.27). Catalysed by peroxiredoxin 6: Prx6a (108664372).
Spermidine => Spermine. S-Adenosylmethioninamine + Spermidine <=> 5'-Methylthioadenosine + Spermine (R02869, EC 2.5.1.22). Catalysed by spermine synthase: Sms (108675144).
Tryparedoxin => Tryparedoxin disulfide. Tryparedoxin + ROOH <=> Tryparedoxin disulfide + H2O + ROH (R08360, EC 1.11.1.-). Catalysed by cytosolic tryparedoxin peroxidase, trypanosomatid typical 2-Cys peroxiredoxin: 108666308, 108673306.
Tryparedoxin => Tryparedoxin disulfide. 2'-Deoxyribonucleoside diphosphate + Tryparedoxin disulfide + H2O <=> Ribonucleoside diphosphate + Tryparedoxin (R08363, EC 1.17.4.1). Catalysed by ribonucleoside-diphosphate reductase subunit M1: RnrL (108681036); ribonucleoside-diphosphate reductase subunit M2: RnrS (108682484).
Trypanothione => Trypanothione disulfide. Trypanothione + ROOH <=> Trypanothione disulfide + H2O + ROH (R08362, EC 1.11.1.-). Catalysed by cytosolic tryparedoxin peroxidase, trypanosomatid typical 2-Cys peroxiredoxin: 108666308, 108673306.
Trypanothione => Trypanothione disulfide. 2'-Deoxyribonucleoside diphosphate + Trypanothione disulfide + H2O <=> Ribonucleoside diphosphate + Trypanothione (R08364, EC 1.17.4.1). Catalysed by ribonucleoside-diphosphate reductase subunit M1: RnrL; ribonucleoside-diphosphate reductase subunit M2: RnrS.
NADP+ => NADPH. Isocitrate + NADP+ <=> 2-Oxoglutarate + CO2 + NADPH + H+ (R00267, EC 1.1.1.42). Catalysed by isocitrate dehydrogenase: Idh (108664542), 108677111.
NADP+ => NADPH. 6-Phospho-D-gluconate + NADP+ <=> D-Ribulose 5-phosphate + CO2 + NADPH + H+ (R01528, EC 1.1.1.44). Catalysed by 6-phosphogluconate dehydrogenase: Pgd (108678210).
NADP+ => NADPH. beta-D-Glucose 6-phosphate + NADP+ <=> D-Glucono-1,5-lactone 6-phosphate + NADPH + H+ (R02736, EC 1.1.1.363, 1.1.1.49). Catalysed by glucose-6-phosphate 1-dehydrogenase: Zw (108683306).
L-Ornithine => Putrescine. L-Ornithine <=> Putrescine + CO2 (R00670, EC 4.1.1.17). Catalysed by ornithine decarboxylase: 108669881.
Putrescine => Spermidine. S-Adenosylmethioninamine + Putrescine <=> 5'-Methylthioadenosine + Spermidine (R01920, EC 2.5.1.16). Catalysed by spermidine synthase: SpdS (108679760).
Cadaverine => Aminopropylcadaverine. S-Adenosylmethioninamine + Cadaverine <=> 5'-Methylthioadenosine + Aminopropylcadaverine (R08359, EC 2.5.1.16). Catalysed by spermidine synthase: SpdS.

Modules complete in this genome:
Glutathione biosynthesis, glutamate => glutathione (M00118)
